Protein lipoylation via endogenous pathway in Shewanella mangrovi

Class: Protein modification. Proteins placed by automatic annotation (unreviewed entries).

Sub-pathway: protein N(6)-(lipoyl)lysine from octanoyl-[acyl-carrier-protein]
Step 1 of 2: lipoyl(octanoyl) transferase (EC 2.3.1.181). Genes: lipB (HR45_13230, A0A094JCN5)
  octanoyl-[ACP] + L-lysyl-[protein] = N(6)-octanoyl-L-lysyl-[protein] + holo-[ACP] + H(+) [RHEA:17665]
Step 2 of 2: lipoyl synthase (EC 2.8.1.8). Genes: lipA (HR45_13225, A0A094JX51)
  [[Fe-S] cluster scaffold protein carrying a second [4Fe-4S](2+) cluster] + N(6)-octanoyl-L-lysyl-[protein] + 2 oxidized [2Fe-2S]-[ferredoxin] + 2 S-adenosyl-L-methionine + 4 H(+) = [[Fe-S] cluster scaffold protein] + N(6)-[(R)-dihydrolipoyl]-L-lysyl-[protein] + 4 Fe(3+) + 2 hydrogen sulfide + 2 5'-deoxyadenosine + 2 L-methionine + 2 reduced [2Fe-2S]-[ferredoxin] [RHEA:16585]
